Organism: Streptomyces niveus. Proteins placed by automatic annotation (unreviewed entries).

Sub-pathway: UMP from uracil
Step 1 of 1: uracil phosphoribosyltransferase (EC 2.4.2.9). Genes: upp (BBN63_17550, A0A1U9QU45)
  UMP + diphosphate = 5-phospho-alpha-D-ribose 1-diphosphate + uracil [RHEA:13017]

Pathway: UMP biosynthesis via salvage pathway (pyrimidine metabolism) in Streptomyces niveus.
